One subsystem of AGORA2 Lachnobacterium bovis AE2004, a genome-scale metabolic model of Lachnobacterium bovis AE2004, version 2.01: 7 reactions and 6 genes.
Reactions are grouped by the subsystem they have in other AGORA2 strains.

- D-Erythrose 4-phosphate + Water + Nicotinamide adenine dinucleotide <-> 4-Phospho-D-erythronate + 2 proton + Nicotinamide adenine dinucleotide - reduced in the cytoplasm. Erythrose 4-phosphate dehydrogenase (EC 1.2.1.72), encoded by Lachnobacterium_bovis_AE2004__.RAST.CDS.1929.
- Glyceraldehyde 3-phosphate + L-glutamine + D-ribulose 5-phosphate(2-) -> L-glutamate + 3 Water + proton + hydrogenphosphate + Pyridoxal 5-phosphate in the cytoplasm. Pyridoxine biosynthesis glutamine amidotransferase (EC 2.4.2.-), encoded by Lachnobacterium_bovis_AE2004__.RAST.CDS.763 or Lachnobacterium_bovis_AE2004__.RAST.CDS.764.
- L-glutamate + 2-Oxo-3-hydroxy-4-phosphobutanoate <-> 2-Oxoglutarate + O-Phospho-4-hydroxy-L-threonine in the cytoplasm. O-Phospho-4-hydroxy-L-threonine:2-oxoglutarate aminotransferase (EC 2.6.1.52), encoded by Lachnobacterium_bovis_AE2004__.RAST.CDS.2475.
- Water + O-Phospho-4-hydroxy-L-threonine -> 4-Hydroxy-L-threonine + hydrogenphosphate in the cytoplasm. 4-Hydroxy-L-threonine synthase (EC 4.2.3.1), encoded by Lachnobacterium_bovis_AE2004__.RAST.CDS.1217.
- ATP + Pyridoxamine -> ADP + proton + Pyridoxamine 5-phosphate in the cytoplasm. Pyridoxamine Kinase (EC 2.7.1.35), encoded by Lachnobacterium_bovis_AE2004__.RAST.CDS.1414.
- ATP + Pyridoxal -> ADP + proton + Pyridoxal 5-phosphate in the cytoplasm. Pyridoxal Kinase (EC 2.7.1.35), encoded by Lachnobacterium_bovis_AE2004__.RAST.CDS.1414.
- ATP + Pyridoxine -> ADP + proton + Pyridoxine 5-phosphate in the cytoplasm. Pyridoxine Kinase (EC 2.7.1.35), encoded by Lachnobacterium_bovis_AE2004__.RAST.CDS.1414.

Genes: Lachnobacterium_bovis_AE2004__.RAST.CDS.1217, Lachnobacterium_bovis_AE2004__.RAST.CDS.1929, Lachnobacterium_bovis_AE2004__.RAST.CDS.2475, Lachnobacterium_bovis_AE2004__.RAST.CDS.763, Lachnobacterium_bovis_AE2004__.RAST.CDS.764, Lachnobacterium_bovis_AE2004__.RAST.CDS.1414

Subsystem: Vitamin B6 metabolism